Nucleotides and nucleic acids in Niabella drilacis DSM 25811
Subsystem of EMBL GEMs Niabella drilacis DSM 25811, a genome-scale metabolic model of Niabella drilacis DSM 25811. It holds 3 reactions and 5 genes.
The model file names no subsystems; reactions are grouped by the subsystem or pathway that their identifiers have in BiGG, VMH, KEGG or MetaCyc, so a group may be only a fragment of its pathway.

1. Deoxycytidine kinase (ADADir), EC 2.7.1.145, 2.7.1.213, 2.7.1.74
   ATP + Deoxycytidine => ADP + DCMP + H+  (cytosol)
   Genes: WP_090390561.1

2. Deoxyinosine kinase (DINSK)
   ATP + Deoxyinosine => ADP + DIMP  (cytosol)
   Genes: WP_090388803.1

3. Phosphoribosylformylglycinamidine synthase (PRFGS_1), EC 6.3.5.3
   ATP + N2-Formyl-N1-(5-phospho-D-ribosyl)glycinamide + L-Glutamine + H2O => ADP + 2-(Formamido)-N1-(5-phospho-D-ribosyl)acetamidine + L-Glutamate + 2 H+ + Phosphate  (cytosol)
   Genes: WP_090388100.1 and WP_090390331.1 and WP_090390715.1